Gut microbiome atlas model msp_0604: Streptomycin biosynthesis
Organism: Dorea sp. CAG:105 (metagenomic species pangenome msp_0604)
5 reactions.
The model file names no subsystems; reactions are grouped by the subsystem or pathway that their identifiers have in BiGG, VMH, KEGG or MetaCyc, so a group may be only a fragment of its pathway.

- ATP + D-Glucose -> ADP + D-glucose-6-phosphate in the cytosol. ATP:D-glucose 6-phosphotransferase (EC 2.7.1.1, 2.7.1.2), no gene assigned.
- H2O + Inositol 3-phosphate -> Phosphate + H+ + L-Inositol in the cytosol. 1D-myo-Inositol 3-phosphate phosphahydrolase (EC 3.1.3.25), no gene assigned.
- Glucose-1-phosphate + TTP <-> PPi + dTDPglucose in the cytosol. dTTP:alpha-D-glucose-1-phosphate thymidylyltransferase (EC 2.7.7.24, 2.7.7.33), no gene assigned.
- dTDPglucose -> H2O + dTDP-4-oxo-6-deoxy-D-glucose in the cytosol. dTDPglucose 4,6-hydro-lyase (EC 4.2.1.46), no gene assigned.
- NADPH + H+ + dTDP-4-oxo-L-rhamnose -> NADP + dTDP-rhamnose in the cytosol. dTDP-6-deoxy-L-mannose:NADP+ 4-oxidoreductase (EC 1.1.1.133), no gene assigned.